5-phospho-alpha-D-ribose 1-diphosphate biosynthesis in Legionella septentrionalis

Class: Metabolic intermediate biosynthesis. Proteins placed by automatic annotation (unreviewed entries).

Sub-pathway: 5-phospho-alpha-D-ribose 1-diphosphate from D-ribose 5-phosphate (route I)
Step 1 of 1: ribose-phosphate diphosphokinase (EC 2.7.6.1). Genes: prs (EKM59_01975, A0A3S0WSV0)
  D-ribose 5-phosphate + ATP = 5-phospho-alpha-D-ribose 1-diphosphate + AMP + H(+) [RHEA:15609]

Not placed at a step:
Member: phosphopentomutase (EC 5.4.2.7). Genes: deoB (EKM59_06530, A0A3S0X428)
  2-deoxy-alpha-D-ribose 1-phosphate = 2-deoxy-D-ribose 5-phosphate [RHEA:27658]
  alpha-D-ribose 1-phosphate = D-ribose 5-phosphate [RHEA:18793]
